Organism: Candidatus Sulfurimonas baltica. Proteins placed by automatic annotation (unreviewed entries).

Sub-pathway: L-leucine from 3-methyl-2-oxobutanoate
Step 1 of 4: 2-isopropylmalate synthase (EC 2.3.3.13). Genes: leuA (HUE88_12225, A0A7S7LUR3)
  3-methyl-2-oxobutanoate + acetyl-CoA + H2O = (2S)-2-isopropylmalate + CoA + H(+) [RHEA:21524]
Step 2 of 4: 3-isopropylmalate dehydratase (EC 4.2.1.33). Genes: leuC (HUE88_13280, A0A7S7LV27), leuD (HUE88_06680, A0A7S7RPA5)
  (2R,3S)-3-isopropylmalate = (2S)-2-isopropylmalate [RHEA:32287]
Step 3 of 4: 3-isopropylmalate dehydrogenase (EC 1.1.1.85). Genes: leuB (HUE88_06675, A0A7S7RPD7)
  (2R,3S)-3-isopropylmalate + NAD(+) = 4-methyl-2-oxopentanoate + CO2 + NADH [RHEA:32271]
Step 4 of 4: branched-chain-amino-acid transaminase (EC 2.6.1.42). Genes: ilvE (HUE88_12175, A0A7S7RMU7)
  L-valine + 2-oxoglutarate = 3-methyl-2-oxobutanoate + L-glutamate [RHEA:24813]
  L-leucine + 2-oxoglutarate = 4-methyl-2-oxopentanoate + L-glutamate [RHEA:18321]
  L-isoleucine + 2-oxoglutarate = (S)-3-methyl-2-oxopentanoate + L-glutamate [RHEA:24801]

Pathway: L-leucine biosynthesis (amino-acid biosynthesis) in Candidatus Sulfurimonas baltica.
